Clostridium_sp__KNHs209_SEED_model (LuisSoares/MMinte): Retinol metabolism
Organism: Kineothrix alysoides
4 reactions and 7 genes.
The model file names no subsystems; reactions are grouped by the subsystem or pathway that their identifiers have in BiGG, VMH, KEGG or MetaCyc, so a group may be only a fragment of its pathway.

reaction | equation | compartment | EC | gene rule | PMID
rxn01701_c0: Palmitoyl-CoA:retinol O-acyltransferase | Palmitoyl-CoA + Retinol <=> CoA + Retinol palmitate | cytosol_0 | 2.3.1.76 | fig|1469948.3.peg.1207 | -
rxn06160_c0: Acyl-CoA:retinol O-acyltransferase | Retinol + Acyl-CoA <=> CoA + H+ + Retinyl ester | cytosol_0 | 2.3.1.76 | fig|1469948.3.peg.1207 | -
rxn01530_c0: Retinol:NAD+ oxidoreductase | NAD + Retinol <=> NADH + H+ + Retinal | cytosol_0 | 1.1.1.1, 1.1.1.105 | fig|1469948.3.peg.3152 or fig|1469948.3.peg.89 or fig|1469948.3.peg.606 or fig|1469948.3.peg.3476 or fig|1469948.3.peg.4166 or fig|1469948.3.peg.3478 | -
rxn11892_c0: Palmitoyl-CoA:retinol O-acyltransferase | Palmitoyl-CoA + 11-cis-Retinol <=> CoA + 11-cis-Retinyl palmitate | cytosol_0 | 2.3.1.76 | fig|1469948.3.peg.1207 | -